Organism: Alteraurantiacibacter buctensis. Proteins placed by automatic annotation (unreviewed entries).

Member: 7-carboxy-7-deazaguanine synthase (EC 4.3.99.3). Genes: queE (GRI99_13800, A0A844YZS0)
  6-carboxy-5,6,7,8-tetrahydropterin + H(+) = 7-carboxy-7-carbaguanine + NH4(+) [RHEA:27974]
Member: 7-cyano-7-deazaguanine synthase (EC 6.3.4.20). Genes: queC (GRI99_04590, A0A844YYV6)
  7-carboxy-7-carbaguanine + NH4(+) + 2 ATP = 7-cyano-7-carbaguanine + 2 AMP + 2 diphosphate + 2 H(+) [RHEA:27982]

Pathway: 7-cyano-7-deazaguanine biosynthesis (purine metabolism) in Alteraurantiacibacter buctensis.
